Organism: Vibrio sinaloensis DSM 21326. Proteins placed by automatic annotation (unreviewed entries).

Sub-pathway: (R)-pantoate from 3-methyl-2-oxobutanoate
Step 1 of 2: 3-methyl-2-oxobutanoate hydroxymethyltransferase (EC 2.1.2.11). Genes: panB (VISI1226_02255, E8M1Q5)
  (6R)-5,10-methylene-5,6,7,8-tetrahydrofolate + 3-methyl-2-oxobutanoate + H2O = 2-dehydropantoate + (6S)-5,6,7,8-tetrahydrofolate [RHEA:11824]
Step 2 of 2: 2-dehydropantoate 2-reductase (EC 1.1.1.169). Genes: VISI1226_07807 (E8M7J7)
  (R)-pantoate + NADP(+) = 2-dehydropantoate + NADPH + H(+) [RHEA:16233]

Sub-pathway: (R)-pantothenate from (R)-pantoate and beta-alanine
Step 1 of 1: pantoate--beta-alanine ligase (AMP-forming) (EC 6.3.2.1). Genes: panC (VISI1226_02250, E8M1Q4)
  (R)-pantoate + beta-alanine + ATP = (R)-pantothenate + AMP + diphosphate + H(+) [RHEA:10912]

Pathway: (R)-pantothenate biosynthesis (cofactor biosynthesis) in Vibrio sinaloensis DSM 21326.
